Organism: Rummeliibacillus stabekisii. Proteins placed by automatic annotation (unreviewed entries).

Member: tRNA-guanosine(34) preQ1 transglycosylase (EC 2.4.2.29). Genes: tgt (ATY39_08405, A0A143HCK3)
  7-aminomethyl-7-carbaguanine + guanosine(34) in tRNA = 7-aminomethyl-7-carbaguanosine(34) in tRNA + guanine [RHEA:24104]
Member: S-adenosylmethionine:tRNA ribosyltransferase-isomerase (EC 2.4.99.17). Genes: queA (ATY39_08410, A0A143HCM0)
  7-aminomethyl-7-carbaguanosine(34) in tRNA + S-adenosyl-L-methionine = epoxyqueuosine(34) in tRNA + adenine + L-methionine + 2 H(+) [RHEA:32155]

Pathway: tRNA-queuosine biosynthesis (trna modification) in Rummeliibacillus stabekisii.
